# Cell cycle organisation > mitosis and meiosis > meiotic recombination > meiotic exit > meiotic exit regulator (MS5/TDM1)

Organism: Citrus clementina
Source: MapMan bin assignment (PLAZA 5.0)

Genes assigned to this bin (3):
- LOC18051764 (protein POLLENLESS 3)
- LOC18037426 (protein POLLENLESS 3-LIKE 2)
- LOC18033327 (uncharacterized LOC18033327)

Identifier: 13.3.5.6.1
Parent bin: Cell cycle organisation > mitosis and meiosis > meiotic recombination > meiotic exit
